Photosynthesis > carbon dioxide-bicarbonate interconversion > beta-type carbonic anhydrase
Erigeron canadensis, MapMan bin assignment (PLAZA 5.0)

Identifier: 1.5.2
Parent bin: Photosynthesis > carbon dioxide-bicarbonate interconversion

Genes assigned to this bin (6):
ECA232G3598, ECA234G4800, ECA232G4133, ECA240G3465, ECA246G2894, ECA246G4634
